Organism: Aliidiomarina shirensis. Proteins placed by automatic annotation (unreviewed entries).

Member: 3-hydroxyisobutyrate dehydrogenase (EC 1.1.1.31). Genes: mmsB (CWE13_00540, A0A432WWN6)
  3-hydroxy-2-methylpropanoate + NAD(+) = 2-methyl-3-oxopropanoate + NADH + H(+) [RHEA:17681]

Pathway: L-valine degradation (amino-acid degradation) in Aliidiomarina shirensis.
